Menaquinone biosynthesis in Pedobacter steynii

Class: Quinol/quinone metabolism. Proteins placed by automatic annotation (unreviewed entries).

Sub-pathway: menaquinol from 1,4-dihydroxy-2-naphthoate
Step 2 of 2: demethylmenaquinone methyltransferase (EC 2.1.1.163). Genes: menG (BFS30_13975, A0A1D7QHN5), menG (SAMN05421820_11367, A0A1H0I7M1)
  a 2-demethylmenaquinol + S-adenosyl-L-methionine = a menaquinol + S-adenosyl-L-homocysteine + H(+) [RHEA:42640]

Not placed at a step:
Member: futalosine hydrolase (EC 3.2.2.26). Genes: mqnB (BFS30_06115, A0A1D7QDK8), mqnB (SAMN05421820_11925, A0A1H0LX66)
  futalosine + H2O = dehypoxanthine futalosine + hypoxanthine [RHEA:25904]
Member: aminodeoxyfutalosine synthase (EC 2.5.1.120). Genes: mqnE (BFS30_26500, A0A1D7QNZ6), mqnE (SAMN05421820_101389, A0A1G9JXJ4)
  3-[(1-carboxyvinyl)-oxy]benzoate + S-adenosyl-L-methionine + H2O = 6-amino-6-deoxyfutalosine + hydrogencarbonate + L-methionine + H(+) [RHEA:33075]
Member: 5,8-dihydroxy-2-naphthoate synthase (EC 4.1.99.29). Genes: mqnD (BFS30_06110, A0A1D7QDT1), mqnD (SAMN05421820_11926, A0A1H0LXH2)
  cyclic dehypoxanthinylfutalosinate = 1,4-dihydroxy-6-naphthoate + dihydroxyacetone [RHEA:33087]
Member: chorismate dehydratase (EC 4.2.1.151). Genes: mqnA (BFS30_26490, A0A1D7QNZ7), mqnA (SAMN05421820_101391, A0A1G9JWT0)
  chorismate = 3-[(1-carboxyvinyl)-oxy]benzoate + H2O [RHEA:40051]
